UDP-alpha-D-glucuronate biosynthesis in Enterovirga rhinocerotis

Class: Nucleotide-sugar biosynthesis. Proteins placed by automatic annotation (unreviewed entries).

Sub-pathway: UDP-alpha-D-glucuronate from UDP-alpha-D-glucose
Step 1 of 1: UDP-glucose 6-dehydrogenase (EC 1.1.1.22). Genes: EV668_2386 (A0A4R7BUS0)
  UDP-alpha-D-glucose + 2 NAD(+) + H2O = UDP-alpha-D-glucuronate + 2 NADH + 3 H(+) [RHEA:23596]
